Osmoregulated periplasmic glucan (OPG) biosynthesis in Mangrovibacter plantisponsor

Class: Glycan metabolism. Proteins placed by automatic annotation (unreviewed entries).

Other members. Genes: mdoH (DES37_104108, A0A317Q2F3), mdoG (DES37_104109, A0A317Q3P4), mdoD (DES37_103176, A0A317Q448), mdoC (DES37_104110, A0A317Q4H7)
